MapMan bin: Cell cycle organisation > mitosis and meiosis > meiotic recombination > DNA strand exchange > RPA presynaptic filament assembly factor complex
Species: Ananas comosus
Database: MapMan bin assignment (PLAZA 5.0)
Identifier: 13.3.5.4.4
Parent bin: Cell cycle organisation > mitosis and meiosis > meiotic recombination > DNA strand exchange
Child terms with annotated genes: Cell cycle organisation > mitosis and meiosis > meiotic recombination > DNA strand exchange > RPA presynaptic filament assembly factor complex > component RPA1 (1); Cell cycle organisation > mitosis and meiosis > meiotic recombination > DNA strand exchange > RPA presynaptic filament assembly factor complex > component RPA2 (2); Cell cycle organisation > mitosis and meiosis > meiotic recombination > DNA strand exchange > RPA presynaptic filament assembly factor complex > component RPA3 (3)

Cell cycle organisation > mitosis and meiosis > meiotic recombination > DNA strand exchange > RPA presynaptic filament assembly factor complex > component RPA1 (1):
- Aco017615

Cell cycle organisation > mitosis and meiosis > meiotic recombination > DNA strand exchange > RPA presynaptic filament assembly factor complex > component RPA2 (2):
Aco009249, LOC109708014

Cell cycle organisation > mitosis and meiosis > meiotic recombination > DNA strand exchange > RPA presynaptic filament assembly factor complex > component RPA3 (3):
Aco028454 Aco006355 LOC109708802
